Carbohydrate metabolism > starch metabolism > biosynthesis > ADP-glucose pyrophosphorylase
Sorghum bicolor, MapMan bin assignment (PLAZA 5.0)

Identifier: 3.2.2.3
Parent bin: Carbohydrate metabolism > starch metabolism > biosynthesis

Genes assigned to this bin (6):
- LOC110437037 (glucose-1-phosphate adenylyltransferase small subunit, chloroplastic/amyloplastic)
- LOC8054925 (glucose-1-phosphate adenylyltransferase large subunit 1, chloroplastic/amyloplastic)
- LOC8060513 (glucose-1-phosphate adenylyltransferase large subunit)
- LOC8064663 (glucose-1-phosphate adenylyltransferase small subunit, chloroplastic/amyloplastic)
- LOC8069151 (glucose-1-phosphate adenylyltransferase large subunit 1)
- LOC8083808 (glucose-1-phosphate adenylyltransferase large subunit, chloroplastic/amyloplastic)
